Entner-Doudoroff pathway in Paracoccus aestuarii

Class: Carbohydrate metabolism. Proteins placed by automatic annotation (unreviewed entries).

Member: phosphogluconate dehydratase (EC 4.2.1.12). Genes: edd (D3P06_06110, A0A418ZYX4)
  6-phospho-D-gluconate = 2-dehydro-3-deoxy-6-phospho-D-gluconate + H2O [RHEA:17277]
